Organism: Pseudarthrobacter psychrotolerans. Proteins placed by automatic annotation (unreviewed entries).

Sub-pathway: L-threonine from L-aspartate
Step 1 of 5: aspartate kinase (EC 2.7.2.4). Genes: GU243_19140 (A0A6P1NQW3)
  L-aspartate + ATP = 4-phospho-L-aspartate + ADP [RHEA:23776]
Step 3 of 5: homoserine dehydrogenase (EC 1.1.1.3). Genes: GU243_05265 (A0A6P1NI79), GU243_07130 (A0A6P1NJN3)
  L-homoserine + NAD(+) = L-aspartate 4-semialdehyde + NADH + H(+) [RHEA:15757]
  L-homoserine + NADP(+) = L-aspartate 4-semialdehyde + NADPH + H(+) [RHEA:15761]

Pathway: L-threonine biosynthesis (amino-acid biosynthesis) in Pseudarthrobacter psychrotolerans.
